L-proline biosynthesis in Thermoflexibacter ruber

Class: Amino-acid biosynthesis. Proteins placed by automatic annotation (unreviewed entries).

Sub-pathway: L-glutamate 5-semialdehyde from L-glutamate
Step 1 of 2: glutamate 5-kinase (EC 2.7.2.11). Genes: proB (SAMN04488541_102732, A0A1I2I0T1)
  L-glutamate + ATP = L-glutamyl 5-phosphate + ADP [RHEA:14877]
Step 2 of 2: glutamate-5-semialdehyde dehydrogenase (EC 1.2.1.41). Genes: proA (SAMN04488541_1001217, A0A1I2ANM9)
  L-glutamate 5-semialdehyde + phosphate + NADP(+) = L-glutamyl 5-phosphate + NADPH + H(+) [RHEA:19541]

Sub-pathway: L-proline from L-glutamate 5-semialdehyde
Step 1 of 1: pyrroline-5-carboxylate reductase (EC 1.5.1.2). Genes: proC (SAMN04488541_102738, A0A1I2HYT0)
  L-proline + NAD(+) = (S)-1-pyrroline-5-carboxylate + NADH + 2 H(+) [RHEA:14105]
  L-proline + NADP(+) = (S)-1-pyrroline-5-carboxylate + NADPH + 2 H(+) [RHEA:14109]

Not placed at a step:
Other members. Genes: SAMN04488541_10053 (A0A1I2CG10)
